Fatty acid beta-oxidation in Microlunatus sagamiharensis

Class: Lipid metabolism. Proteins placed by automatic annotation (unreviewed entries).

Member: 3-hydroxyacyl-CoA dehydrogenase (EC 1.1.1.35). Genes: SAMN04488544_1210 (A0A1H2M0T4)
  a (3S)-3-hydroxyacyl-CoA + NAD(+) = a 3-oxoacyl-CoA + NADH + H(+) [RHEA:22432]
